Organism: Deefgea piscis. Proteins placed by automatic annotation (unreviewed entries).

Sub-pathway: (R)-lactate from methylglyoxal
Step 2 of 2: hydroxyacylglutathione hydrolase (EC 3.1.2.6). Genes: gloB (HQN60_03385, A0A6M8SL19)
  an S-(2-hydroxyacyl)glutathione + H2O = a 2-hydroxy carboxylate + glutathione + H(+) [RHEA:21864]

Pathway: methylglyoxal degradation (secondary metabolite metabolism) in Deefgea piscis.
